Protein lipoylation via endogenous pathway in Tsukamurella tyrosinosolvens

Class: Protein modification. Proteins placed by automatic annotation (unreviewed entries).

Sub-pathway: protein N(6)-(lipoyl)lysine from octanoyl-[acyl-carrier-protein]
Step 1 of 2: lipoyl(octanoyl) transferase (EC 2.3.1.181). Genes: lipB (SAMN04489793_3882, A0A1H4XMT7)
  octanoyl-[ACP] + L-lysyl-[protein] = N(6)-octanoyl-L-lysyl-[protein] + holo-[ACP] + H(+) [RHEA:17665]
Step 2 of 2: lipoyl synthase (EC 2.8.1.8). Genes: lipA (SAMN04489793_3887, A0A1H4XQF9)
  [[Fe-S] cluster scaffold protein carrying a second [4Fe-4S](2+) cluster] + N(6)-octanoyl-L-lysyl-[protein] + 2 oxidized [2Fe-2S]-[ferredoxin] + 2 S-adenosyl-L-methionine + 4 H(+) = [[Fe-S] cluster scaffold protein] + N(6)-[(R)-dihydrolipoyl]-L-lysyl-[protein] + 4 Fe(3+) + 2 hydrogen sulfide + 2 5'-deoxyadenosine + 2 L-methionine + 2 reduced [2Fe-2S]-[ferredoxin] [RHEA:16585]
